Miscellaneous in Haemonchus contortus
Subsystem of L1_c (haecon-GEM), a genome-scale metabolic model of Haemonchus contortus. It holds 5 reactions and 8 genes.

reaction | equation | compartment | EC | gene rule | PMID
Triphosphate phosphohydrolase | H2O + triphosphate -> H+ + Pi + PPi | mitochondria | - | - | -
MAR20014 | FADH2 + O2 -> FAD + H2O2 | peroxisome | - | V3C99_007326 or V3C99_007776 or V3C99_009513 or V3C99_009514 or V3C99_013997 or V3C99_015481 or V3C99_017320 | -
2-Amino-4-Hydroxy-6- (Erythro-1, 2, 3-Trihydroxypropyl) Dihydropteridine Triphosphate Phosphohydrolase (Alkaline Optimum) | 3 H2O + 6-[(1S,2R)-1,2-dihydroxy-3-triphosphooxypropyl]-7,8-dihydropterin <-> dihydroneopterin + 2 H+ + 3 Pi | extracellular | 3.1.3.1 | V3C99_008215 | -
MAR03955 | CO2 + H2O <-> H+ + HCO3- | cytosol | - | - | -
MAR20111 | acetyl-CoA + H2O + MAM02007m -> CoA + malate | mitochondria | - | - | -

Genes: V3C99_007326, V3C99_007776, V3C99_009513, V3C99_009514, V3C99_013997, V3C99_015481, V3C99_017320, V3C99_008215